# Chrm2
Organism: Rattus norvegicus (translated from human by orthology)
Evidence: text mining, prediction, high-throughput screens or automatic expansion of pathway diagrams; not curated as such by hand
Identifier: P10980
Protein name: Muscarinic acetylcholine receptor M2

Text-mined or predicted regulation:
Csnk1e acts on Chrm2 [NetworKIN; PMID 17570479]
Gsk3b acts on Chrm2 [NetworKIN; PMID 17570479]
Mapk8 acts on Chrm2 [NetworKIN; PMID 17570479]
Prkcb (Protein kinase C beta type) acts on Chrm2 [NetworKIN; PMID 17570479]
Transcription factors without a cited paper, each regulates transcription of Chrm2: A0A8I5ZMQ8, A6IHU9, Egr1, Foxa1, Gata2, Prdm14, Tal1 [PAZAR, DoRothEA confidence D]; A0A8I6AEB9 [ReMap, DoRothEA confidence D]
Phosphorylation at Ser232 by Gsk3b [KEA; PMID 17570479]; Mapk8 [KEA; PMID 17570479]
Phosphorylation at Thr310 by Prkcb [KEA; PMID 17570479]
Phosphorylation at Ser311 by Csnk1e [KEA; PMID 17570479]; Prkcb [KEA; PMID 17570479]